Multi-process regulation > UPR (Unfolded Protein Response) signalling > S1P/S2P-bZIP17/28 pathway > transcription factor protease (S2P)
Selaginella moellendorffii, MapMan bin assignment (PLAZA 5.0)

Identifier: 27.11.2.2
Parent bin: Multi-process regulation > UPR (Unfolded Protein Response) signalling > S1P/S2P-bZIP17/28 pathway

Genes assigned to this bin (2):
- SMO176G0004
- SMO365G0010
